Organism: Brucella ovis ATCC 25840. Proteins placed by automatic annotation (unreviewed entries).

Member: enoyl-[acyl-carrier-protein] reductase (NADH) (EC 1.3.1.9). Genes: fabI-2 (BOV_2083, A0A0H3ANG6), fabI-1 (BOV_0428, A0A0H3AT30)
  a 2,3-saturated acyl-[ACP] + NAD(+) = a (2E)-enoyl-[ACP] + NADH + H(+) [RHEA:10240]
Member: 3-oxoacyl-[acyl-carrier-protein] reductase (EC 1.1.1.100). Genes: fabG (BOV_0463, A0A0H3ATA4)
  a (3R)-hydroxyacyl-[ACP] + NADP(+) = a 3-oxoacyl-[ACP] + NADPH + H(+) [RHEA:17397]
Member: beta-ketoacyl-[acyl-carrier-protein] synthase I (EC 2.3.1.41); beta-ketoacyl-[acyl-carrier-protein] synthase II (EC 2.3.1.179). Genes: fabF (BOV_0465, A0A0H3ATS0)
  a fatty acyl-[ACP] + malonyl-[ACP] + H(+) = a 3-oxoacyl-[ACP] + holo-[ACP] + CO2 [RHEA:22836]
  (9Z)-hexadecenoyl-[ACP] + malonyl-[ACP] + H(+) = 3-oxo-(11Z)-octadecenoyl-[ACP] + holo-[ACP] + CO2 [RHEA:55040]
Other members. Genes: accB (BOV_0903, A0A0H3AQ65)

Pathway: fatty acid biosynthesis (lipid metabolism) in Brucella ovis ATCC 25840.
